A KEGG organism pathway
Organism: Corynebacterium jamesii (Prokaryotes > Bacteria > Actinomycetota > Corynebacterium)
Projected from a reference pathway through KEGG orthologs, so not all of it need apply to this organism.
Only part of this genome's gene assignments is listed here.

Reactions:
- Glycine => L-Serine. 5,10-Methylenetetrahydrofolate + Glycine + H2O <=> Tetrahydrofolate + L-Serine (R00945, EC 2.1.2.1). Catalysed by glycine hydroxymethyltransferase: glyA (ACKFRT_00565).
- Glycine => Ammonia. Glycine + Tetrahydrofolate + NAD+ <=> 5,10-Methylenetetrahydrofolate + Ammonia + CO2 + NADH + H+ (R01221, EC 1.4.1.27). Catalysed by dihydrolipoyl dehydrogenase: lpdA (ACKFRT_09420); glycine cleavage system T protein (aminomethyltransferase): gcvT (ACKFRT_07460).
- Acetyl-CoA + Oxaloacetate <=> Citrate. Citrate + CoA <=> Acetyl-CoA + H2O + Oxaloacetate (R00351, EC 2.3.3.1). Catalysed by citrate synthase: ACKFRT_06420.
- Isocitrate => Glyoxylate. Isocitrate <=> Succinate + Glyoxylate (R00479, EC 4.1.3.1). Catalysed by isocitrate/methylisocitrate lyase: aceA (ACKFRT_09435).
- L-Glutamate => L-Glutamine. ATP + L-Glutamate + Ammonia <=> ADP + Orthophosphate + L-Glutamine (R00253, EC 6.3.1.2). Catalysed by glutamine synthetase: glnA (ACKFRT_05060).

The pathway described above: Glyoxylate and dicarboxylate metabolism - Corynebacterium jamesii
KEGG pathway cjam00630
Class: Metabolism > Carbohydrate metabolism
